AGORA2 Mogibacterium timidum ATCC 33093: Glutathione metabolism
Organism: Mogibacterium timidum ATCC 33093
3 reactions and 4 genes.
Reactions are grouped by the subsystem they have in other AGORA2 strains.

reaction | equation | compartment | EC | gene rule | PMID
Alanyl Aminopeptidase (Cys-Gly) | L-cysteinylglycine + H2O → L-cysteine + Glycine | cytoplasm | 3.4.11.1, 3.4.11.2, 3.4.11.23, 3.4.13.-, 3.4.13.18 | g.212219.CDS.1218 or g.212219.CDS.1508 or g.212219.CDS.614 | -
Glutathione Peroxidase | 2 Reduced glutathione + Hydrogen peroxide → Oxidized glutathione + 2 H2O | cytoplasm | 1.11.1.9 | g.212219.CDS.227 or g.212219.CDS.227 | -
glutathione disulfide reductase | 2 Reduced glutathione + NADP+ ⇌ Oxidized glutathione + H+ + NADPH | cytoplasm | 1.8.1.7 | - | -